Reactions with no subsystem in Herbiconiux solani NBRC 106740
Subsystem of EMBL GEMs Herbiconiux solani NBRC 106740, a genome-scale metabolic model of Herbiconiux solani NBRC 106740. It holds 11 reactions and 7 genes.

1. Alcohol dehydrogenase (propanol), EC 1.1.1.202
   NAD+ + 1-Propanol <=> H+ + NADH + Propanal  (cytosol)
   Genes: WP_084361751.1

2. Acetohydroxy acid isomeroreductase, EC 1.1.1.86
   (S)-2-Acetolactate + H+ + NADPH => (R)-2,3-Dihydroxy-3-methylbutanoate + NADP+  (cytosol)
   Genes: WP_066042001.1

3. 3-ketoacyl-CoA thiolase, EC 2.3.1.9
   3-Oxohexanoyl-CoA + CoA => Acetyl-CoA + Butanoyl-CoA  (cytosol)

4. 3-ketoacyl-CoA thiolase, EC 2.3.1.9
   3-Oxodecanoyl-CoA + CoA => Acetyl-CoA + Octanoyl-CoA (n-C8:0CoA)  (cytosol)

5. Phosphoglycerate kinase
   3-Phospho-D-glyceroyl phosphate + ADP <=> 3-Phospho-D-glycerate + ATP  (cytosol)
   Genes: WP_066038784.1

6. Phosphoglycerate mutase, EC 5.4.2.12
   3-Phospho-D-glycerate <=> D-Glycerate 2-phosphate  (cytosol)
   Genes: WP_084361198.1

7. PPGKr, EC 3.1.3.9
   D-Glucose 6-phosphate + H2O => D-Glucose + Phosphate  (cytosol)
   Genes: WP_066038625.1

8. Phosphonate hydrogenase (periplasm)
   H2O + Phosphonate => H2 + Phosphate  (periplasm)
   Genes: WP_066041387.1

9. SCYSSL
   2 Reduced glutathione + S-Sulfo-L-cysteine <=> L-Cysteine + Oxidized glutathione + H+ + Sulfite  (cytosol)

10. Cysteine lyase (nadph)
   L-Cysteine + H+ + NADPH => L-Alanine + Hydrogen sulfide + NADP+  (cytosol)
   Genes: WP_066039953.1

11. Biomass reaction
   0.000215957 10-Formyltetrahydrofolate + 0.497466 L-Alanine + 0.000215957 S-Adenosyl-L-methionine + 0.286451 L-Arginine + 0.233442 L-Asparagine + 0.233442 L-Aspartate + 52.4155 ATP + 0.00504062 Calcium + 0.00504062 Chloride + 0.000557809 CoA + 9.68419e-05 Co2+ + 0.129292 CTP + 0.000686609 Cu2+ + 0.0886878 L-Cysteine + 0.0253397 DATP + 0.0261638 DCTP + 0.0261638 DGTP + 0.0253397 DTTP + 0.000215957 FAD + 0.00650293 Fe2+ + 0.00756142 Fe3+ + 0.254849 L-Glutamine + 0.254849 L-Glutamate + 0.59329 Glycine + 0.208303 GTP + 47.0666 H2O + 0.0917461 L-Histidine + 0.281354 L-Isoleucine + 0.189029 Potassium + 0.436303 L-Leucine + 0.332324 L-Lysine + 0.148832 L-Methionine + 0.00840103 Magnesium + 0.000215957 5,10-Methylenetetrahydrofolate + 0.000669178 Mn2+ + 9.68419e-05 Menaquinol 8 + 0.00177318 NAD+ + 0.000432883 NADP+ + 0.179414 L-Phenylalanine + 0.214074 L-Proline + 0.000215957 Pyridoxal 5'-phosphate + 0.000215957 Riboflavin + 0.208977 L-Serine + 0.004201 Sulfate + 0.000215957 5,6,7,8-Tetrahydrofolate + 0.000215957 Thiamine diphosphate + 0.245675 L-Threonine + 0.0550478 L-Tryptophan + 0.133541 L-Tyrosine + 0.0968419 Undecaprenyl-diphospho-N-acetylmuramoyl-(N-acetylglucosamine)-L-ala-D-glu-meso-2,6-diaminopimeloyl-D-ala-D-ala + 0.139553 UTP + 0.409798 L-Valine + 0.000330231 Zinc => 52.2462 ADP + 52.2462 H+ + 52.242 Phosphate + 0.749462 Diphosphate  (cytosol)